One subsystem of AGORA2 Escherichia sp 3 2 53FAA, a genome-scale metabolic model of Escherichia sp 3 2 53FAA, version 2.01: 3 reactions and 2 genes.

1. 6, 7-Dihydropteridine Reductase, EC 1.5.1.34
   6,7-dihydrobiopterin + H+ + NADH -> NAD+ + 5,6,7,8-tetrahydrobiopterin  (cytosol)
   Genes: 469598.5.peg.428

2. GTP Cyclohydrolase I, EC 3.5.4.16
   GTP + H2O -> 7,8-dihydroneopterin 3-triphosphate(4-) + Formate + H+  (cytosol)
   Genes: 469598.5.2741_1.peg

3. NADPH:6, 7-Dihydropteridine Oxidoreductase Ec:1.5.1.34
   6,7-dihydrobiopterin + H+ + NADPH -> NADP+ + 5,6,7,8-tetrahydrobiopterin  (cytosol)
   Genes: 469598.5.peg.428

Genes: 469598.5.peg.428, 469598.5.2741_1.peg

Subsystem: Tetrahydrobiopterin metabolism